Malonyl-CoA biosynthesis in Limnochorda pilosa

Class: Lipid metabolism. Proteins placed by automatic annotation (unreviewed entries).

Sub-pathway: malonyl-CoA from acetyl-CoA
Step 1 of 1: biotin carboxylase (EC 6.3.4.14). Genes: LIP_2598 (A0A0K2SMS2)
  N(6)-biotinyl-L-lysyl-[protein] + hydrogencarbonate + ATP = N(6)-carboxybiotinyl-L-lysyl-[protein] + ADP + phosphate + H(+) [RHEA:13501]
Step 1 of 1: acetyl-CoA carboxytransferase (EC 2.1.3.15). Genes: accA (LIP_1439, A0A0K2SJJ9), accD (LIP_1438, A0A0K2SJV2)
  N(6)-carboxybiotinyl-L-lysyl-[protein] + acetyl-CoA = N(6)-biotinyl-L-lysyl-[protein] + malonyl-CoA [RHEA:54728]
